# Oxidative phosphorylation - Streptococcus salivarius CCHSS3
KEGG pathway ssr00190
Organism: Streptococcus salivarius CCHSS3 (Prokaryotes > Bacteria > Bacilli > Streptococcus)
The steps and any description are KEGG's general ones. This genome's genes are matched to them by orthology.
Class: Metabolism > Energy metabolism

[Genes]
- atpA (SALIVB_1608): ATP synthase subunit alpha (ATPase subunit alpha) (ATP synthase F1 sector subunit alpha) [K02111; EC 7.1.2.2, 7.2.2.1]
- atpD (SALIVB_1606): ATP synthase subunit beta (ATPase subunit beta) (ATP synthase F1 sector subunit beta) [K02112; EC 7.1.2.2, 7.2.2.1]
- atpG (SALIVB_1607): ATP synthase gamma chain (ATP synthase F1 sector gamma subunit) [K02115]
- atpH (SALIVB_1609): ATP synthase delta chain [K02113]
- atpC (SALIVB_1605): ATP synthase epsilon chain (ATP synthase F1 sector epsilon subunit) [K02114]
- atpB (SALIVB_1611): ATP synthase A chain [K02108]
- atpF (SALIVB_1610): ATP synthase B chain [K02109]
- atpE (SALIVB_1612): ATP synthase C chain (Lipid-binding protein) [K02110]
- ppaC (SALIVB_0375): putative manganese-dependent inorganic pyrophosphatase (Pyrophosphate phospho-hydrolase) (PPase) [K15986; EC 3.6.1.1]

[Modules complete in this genome]
- F-type ATPase, prokaryotes and chloroplasts (M00157)
